2-deoxy-D-ribose 1-phosphate degradation in Paenibacillus pinisoli

Class: Carbohydrate degradation. Proteins placed by automatic annotation (unreviewed entries).

Sub-pathway: D-glyceraldehyde 3-phosphate and acetaldehyde from 2-deoxy-alpha-D-ribose 1-phosphate
Step 2 of 2: deoxyribose-phosphate aldolase (EC 4.1.2.4). Genes: deoC (D3P09_11965, A0A3A6PEI1)
  2-deoxy-D-ribose 5-phosphate = D-glyceraldehyde 3-phosphate + acetaldehyde [RHEA:12821]
